Path2Models BMID000000141280: Brassinosteroid biosynthesis
Organism: Shewanella putrefaciens (strain CN-32 / ATCC BAA-453)
1 reaction and 1 gene.
The model assigns no subsystems; reactions are grouped by the KEGG pathway of their KEGG reaction, so a group may be only a fragment of its pathway. Arrows are two-way because the pipeline did not curate directions.

1. 3-beta-hydroxysteroid dehydrogenase, EC 1.1.1.-, 1.1.1.145
   H(+) + NADH(2-) + campest-4-en-3-one <-> campest-4-en-3beta-ol + NAD(+)  (intracellular)
   Genes: MetaCyc_GHAP_1472_MONOMER